EMBL GEMs Vibrio litoralis DSM 17657, a genome-scale metabolic model of Vibrio litoralis DSM 17657: subsystems with one or two reactions
The model file names no subsystems; reactions are grouped by the subsystem or pathway that their identifiers have in BiGG, VMH, KEGG or MetaCyc, so a group may be only a fragment of its pathway.

PHAs Metabolism
1. 3 Hydroxyacyl ACPCoA Transacylase (3HAACOAT60)
   (R)-3-Hydroxyhexanoyl-[acyl-carrier protein] + CoA <=> Acyl carrier protein + (R)-Hydroxyhexanoyl-CoA  (cytosol)
2. 3R  3 Hydroxyacyl CoANADP oxidoreductase (RHACOAR60), EC 1.1.1.36
   3-Oxohexanoyl-CoA + H+ + NADPH <=> NADP+ + (R)-Hydroxyhexanoyl-CoA  (cytosol)
   Genes: WP_027696595.1

Fatty Acid Degradation
1. Acyl-CoA dehydrogenase (hexanoyl-CoA) (ACOAD2), EC 1.3.1.44
   H+ + Trans-Hex-2-enoyl-CoA + NADH => Hexanoyl-CoA (n-C6:0CoA) + NAD+  (cytosol)
   Genes: WP_027696932.1

Vitamins and Cofactor Biosynthesis
1. Acyl Carrier Protein Synthase (ACPS), EC 3.6.1.-
   CoA + H2O => 2 H+ + Pantetheine 4'-phosphate + Adenosine 3',5'-bisphosphate  (cytosol)
   Genes: WP_083962771.1

IMP Biosynthesis
1. Phosphoribosylaminoimidazole carboxylase (AIRCr), EC 4.1.1.21
   5-amino-1-(5-phospho-D-ribosyl)imidazole + CO2 <=> 5-amino-1-(5-phospho-D-ribosyl)imidazole-4-carboxylate + H+  (cytosol)
   Genes: WP_027695026.1 and WP_027695027.1

Glycerolipid metabolism
1. Alcohol dehydrogenase  glycerol  NADP (ALCD19y), EC 1.1.1.72
   D-Glyceraldehyde + H+ + NADPH => Glycerol + NADP+  (cytosol)
   Genes: WP_027696243.1
2. D-Glyceraldehyde dehydrogenase (GLYALDDr), EC 1.2.1.3
   D-Glyceraldehyde + H2O + NAD+ => (R)-Glycerate + 2 H+ + NADH  (cytosol)
   Genes: WP_027695098.1

1 2 Propanediol Catabolism
1. Alcohol dehydrogenase Propanal (ALCD3ir), EC 1.1.1.202
   H+ + NADH + Propanal <=> NAD+ + 1-Propanol  (cytosol)
   Genes: WP_027695601.1
2. Methylmalonate-semialdehyde dehydrogenase (propanol) (MMSAD2), EC 1.2.1.87
   CoA + NAD+ + Propanal <=> H+ + NADH + Propanoyl-CoA  (cytosol)
   Genes: WP_027695611.1

Purine metabolism
1. Allantoin transport in via proton symport (ALLTNt2r)
   Allantoin [extracellular space] + H+ [extracellular space] <=> Allantoin [cytosol] + H+ [cytosol]
   Genes: WP_051241241.1

Urea cycle/amino group metabolism
1. Arginase (ARGN), EC 3.5.3.1
   L-Arginine + H2O => Ornithine + Urea  (cytosol)
   Genes: WP_038149859.1

Amino acids and related molecules
1. Arginase (ARGN_1), EC 3.5.3.1
   L-Arginine + H2O => Urea + L Ornithine  (cytosol)
   Genes: WP_038149859.1
2. Ornithine transaminase (ORNTA_1), EC 2.6.1.13
   2-Oxoglutarate + L Ornithine => L-Glutamate + L-Glutamate 5-semialdehyde  (cytosol)

Glycine, serine and threonine metabolism
1. Betaine-aldehyde dehydrogenase (BETALDHx), EC 1.2.1.8
   Betaine aldehyde + H2O + NAD+ => Glycine betaine + 2 H+ + NADH  (cytosol)
   Genes: WP_027696625.1

Alternate Carbon and Nitrogen source, Amines and Polyamines Metabolism
1. Betaine-aldehyde dehydrogenase (BETALDHy), EC 1.2.1.8
   Betaine aldehyde + H2O + NADP+ => Glycine betaine + 2 H+ + NADPH  (cytosol)
   Genes: WP_027696625.1
2. CHOLINE-SULFATASE-RXN (CHOLSH), EC 3.1.6.6
   H2O + Choline sulfate => Choline + H+ + Sulfate  (cytosol)
   Genes: WP_027694946.1

Cellulose Metabolism
1. Cellobiose phosphorylase (CEPA), EC 2.4.1.20
   Phosphate + Cellobiose <=> D-Glucose 1-phosphate + D-Glucose  (cytosol)
   Genes: WP_027696288.1

Other Amino Acid Metabolism
1. Choline dehydrogenase (CHOLD), EC 1.1.1.1
   Choline + NAD+ => Betaine aldehyde + H+ + NADH  (cytosol)
   Genes: WP_027696624.1 or WP_027697364.1

Transport, ABC system
1. Choline sulfate ABC transporter (CHOLSabc)
   ATP [cytosol] + H2O [cytosol] + Choline sulfate [periplasm] => ADP [cytosol] + H+ [cytosol] + Phosphate [cytosol] + Choline sulfate [cytosol]
2. Urea transport via ABC system (periplasm) (UREAabcpp)
   ATP [cytosol] + H2O [cytosol] + Urea [periplasm] => ADP [cytosol] + H+ [cytosol] + Phosphate [cytosol] + Urea [cytosol]
   Genes: WP_027695015.1 and WP_027695018.1 and WP_038149392.1 and WP_051241110.1 and WP_051241111.1

Nucleotides
1. Adenylate kinase (CPK1)
   CMP + CTP <=> 2 CDP  (cytosol)
   Genes: WP_027696984.1
2. Adenylate kinase (CYTK2_1)
   CTP + DCMP <=> CDP + DCDP  (cytosol)
   Genes: WP_027696984.1

Riboflavin metabolism
1. GTP cyclohydrolase II (GTPCII)
   GTP + 3 H2O => Formate + 2 H+ + Diphosphate + 2 5 Diamino 6 hydroxy 4 5 phosphoribosylamino pyrimidine  (cytosol)
   Genes: WP_027696043.1 or WP_027696878.1
2. Diaminohydroxyphosphoribosylaminopyrimidine deaminase (DHPPDA)
   H+ + H2O + 2 5 Diamino 6 hydroxy 4 5 phosphoribosylamino pyrimidine => 5-Amino-6-(5'-phosphoribosylamino)uracil + Ammonium  (cytosol)

Pyrimidine catabolism
1. Dihydrouracil dehydrogenase (NADP) (DURAD), EC 1.3.1.2
   5,6-dihydrouracil + NADP+ <=> H+ + NADPH + Uracil  (cytosol)
   Genes: WP_027697086.1

Fatty acid activation
1. Fatty acid  CoA ligase  hexadecanoate (FACOAL160), EC 6.2.1.3
   ATP + CoA + Hexadecanoate (n-C16:0) => AMP + Palmitoyl-CoA (n-C16:0CoA) + Diphosphate  (cytosol)
   Genes: WP_027696057.1

Fructose and mannose metabolism
1. D Fructose 1 phosphate D glyceraldehyde 3 phosphate lyase (FBA2), EC 4.1.2.13
   D-Fructose 1-phosphate <=> Dihydroxyacetone phosphate + D-Glyceraldehyde  (cytosol)
   Genes: WP_027695663.1
2. D sorbitol dehydrogenase  D fructose producing (SBTD_D2), EC 1.1.1.15
   NAD+ + D-Sorbitol => D-Fructose + H+ + NADH  (cytosol)

Phosphate and sulfur
1. FmnRD dependent monooxygenase  methanesulfonate (FDMO_1)
   Methanesulfonate + O2 + Flavin mononucleotide reduced => Formaldehyde + FMN + H+ + H2O + Sulfite  (cytosol)
2. Sulfite reductase  NADPH2 (SULR_1), EC 1.8.1.2
   4 H+ + 3 NADPH + Sulfite => 3 H2O + Hydrogen sulfide + 3 NADP+  (cytosol)
   Genes: WP_027695070.1

Iron uptake and metabolism
1. Flavodoxin reductase (NADPH) (FLDR2)
   2 Flavodoxin semi oxidized + NADPH => 2 Flavodoxin reduced + H+ + NADP+  (cytosol)
   Genes: (WP_027696252.1 and WP_027696731.1) or (WP_027696731.1 and WP_027696996.1)

Membrane bioenergetics
1. FMN reductase  NADPH dependent (FMNRy)
   FMN + H+ + NADPH => NADP+ + Flavin mononucleotide reduced  (cytosol)
   Genes: WP_027696742.1

Central Metabolism
1. Glycerol-3-phosphate dehydrogenase (FAD) (G3PD), EC 1.1.99.5
   FAD + Glycerol 3-phosphate => Dihydroxyacetone phosphate + FADH2  (cytosol)
   Genes: WP_051241369.1
2. Inositol 2-dehydrogenase (INS2D), EC 1.1.1.18
   Myo-Inositol + NAD+ => H+ + NADH + 2-Inosose  (cytosol)
   Genes: WP_027696363.1

Galactose metabolism
1. Beta-glucuronidase (tryptophanyl) (GLCAASE3)
   H2O + Tryptophanyl-beta-D-glucuronide => D-Glucuronate + H+ + L-Tryptophan  (cytosol)
   Genes: WP_083962769.1
2. Glucuronosyltransferase (tryptophanyl) (GLCURT)
   L-Tryptophan + UDP-D-glucuronate <=> UDP + Tryptophanyl-beta-D-glucuronide  (cytosol)

Glyoxylate and dicarboxylate metabolism
1. Glycolate oxidase (GLYCTO1), EC 1.1.3.15
   Glycolate + O2 => Glyoxylate + Hydrogen peroxide  (cytosol)
   Genes: WP_027695238.1

Calvin cycle/Pentose phosphate pathway
1. Glyoxalase I; Ni-dependent (GLYOX_1), EC 4.4.1.5
   (R)-S-Lactoylglutathione <=> Reduced glutathione + Methylglyoxal  (cytosol)
   Genes: WP_027697358.1

Glutathione metabolism
1. Glutathione peridoxase (GTHPi), EC 1.11.1.9
   2 Reduced glutathione + Hydrogen peroxide => Oxidized glutathione + 2 H2O  (cytosol)
   Genes: WP_027696679.1

Butanoate metabolism
1. HCO3 equilibration reaction (HCO3E), EC 4.2.1.1
   CO2 + H2O <=> H+ + Bicarbonate  (cytosol)
   Genes: WP_027696315.1 (can also be spontaneous)

Tyrosine metabolism
1. 2-hydroxyhepta-2,4-diene-1,7-dioate isomerase (HHDDI)
   2-Hydroxyhepta-2-4-dienedioate <=> 2-Oxohept-3-ene-1,7-dioate  (cytosol)
   Genes: WP_027696411.1 or WP_027696521.1
2. 2-oxo-hept-3-ene-1,7-dioate hydratase (OHEDH), EC 4.2.1.-
   H2O + 2-Oxohept-3-ene-1,7-dioate => 2,4-Dihydroxyhept-2-enedioate  (cytosol)

Carbohydrates and related molecules
1. Inositol catabolic reactions  lumped (INSCR)
   ATP + 2-Inosose => ADP + Dihydroxyacetone phosphate + 2 H+ + Malonate semialdehyde  (cytosol)

Starch and sucrose metabolism
1. Alpha glucosidase (MALT), EC 3.2.1.20
   H2O + Maltose => 2 D-Glucose  (cytosol)
   Genes: WP_038150134.1

Polyprenyl Metabolism
1. 2C-methyl-D-erythritol 2,4 cyclodiphosphate dehydratase (MECDPDH)
   2-C-methyl-D-erythritol 2,4-cyclodiphosphate + H+ => 1-hydroxy-2-methyl-2-(E)-butenyl 4-diphosphate + H2O  (cytosol)
   Genes: WP_027696778.1

Inositol phosphate metabolism
1. Myo Inositol 1 phosphate synthase (MI1PS), EC 5.5.1.4
   D-Glucose 6-phosphate => 1D-myo-Inositol 1-phosphate  (cytosol)

Other
1. Ammomnium proton dissociation (NH3c)
   H+ + Ammonia <=> Ammonium  (cytosol)
   Genes: none (spontaneous)

Biomass and maintenance functions
1. Nucleoside-triphosphatase (ATP) (NTP1), EC 3.6.4.9
   ATP + H2O => ADP + H+ + Phosphate  (cytosol)
   Genes: WP_027696770.1 or WP_027696839.1 or WP_027697929.1 or WP_083962843.1
2. ATP maintenance requirement (ATPM), EC 3.6.1.15, 3.6.1.3, 3.6.1.5
   ATP + H2O => ADP + H+ + Phosphate  (cytosol)
   Genes: none (spontaneous)

Nitrite metabolism
1. NTRARz
   Nitrate + Reduced thioredoxin => H2O + Nitrite + Oxidized thioredoxin  (cytosol)
   Genes: WP_027696756.1

Aromatic Acid Breakdown
1. Phenylacetic acid transport via outer membrane porin (PACt1)
   Phenylacetic acid [extracellular space] <=> Phenylacetic acid [periplasm]
   Genes: WP_027695239.1 or WP_027695595.1 or WP_027697146.1 or WP_027697609.1 or WP_027697822.1

Gluconeogenesis
1. Pyruvate dehydrogenase (lipoamide) (PDHa), EC 1.2.4.1
   H+ + Pyruvate + Lipoamide => CO2 + S-Acetyldihydrolipoamide  (cytosol)
2. Pyruvate dehydrogenase (dihydrolipoamide) reversible (PDHbr), EC 2.3.1.12
   CoA + S-Acetyldihydrolipoamide <=> Acetyl-CoA + Dihydrolipoamide  (cytosol)

TCA cycle
1. Pyruvate dehydrogenase (dihydrolipoamide dehydrogenase) reversible (PDHcr), EC 1.8.1.4
   NAD+ + Dihydrolipoamide => H+ + NADH + Lipoamide  (cytosol)
   Genes: WP_027696026.1

Respiration
1. Polyphosphate kinase (PPK2r)
   ATP + Diphosphate => ADP + Inorganic triphosphate  (cytosol)
   Genes: WP_027696750.1
2. Polyphosphate kinase (PPKr)
   ATP + Phosphate => ADP + Diphosphate  (cytosol)
   Genes: WP_027696750.1

Putative Transporters
1. 3-phenylpropionate transport via proton symport, reversible (PPPNt2r)
   H+ [extracellular space] + Phenylpropanoate [extracellular space] <=> H+ [cytosol] + Phenylpropanoate [cytosol]
   Genes: WP_027695345.1

Redox Metabolism
1. Peroxidase (multiple substrates) (PRDX), EC 1.11.1.7
   Hydrogen peroxide + Methanol => Formaldehyde + 2 H2O  (cytosol)
   Genes: WP_027695567.1

Raffinose Metabolism
1. Raffinose hydrolyzing enzyme (RAFH), EC 3.2.1.26
   H2O + Raffinose => D-Fructose + Melibiose  (cytosol)
   Genes: WP_027695178.1

Alternate Carbon source
1. Raffinose hydrolase (RAFHpp), EC 3.2.1.26
   H2O + Raffinose => D-Fructose + Melibiose  (periplasm)
   Genes: WP_027695178.1

Secondary transporters
1. D sorbitol transport in via proton symport (SBTt2)
   H+ [extracellular space] + D-Sorbitol [extracellular space] => H+ [cytosol] + D-Sorbitol [cytosol]
   Genes: WP_038149666.1

Glycogen and sucrose metabolism
1. Sucrose phosphate synthase (SPS), EC 2.4.1.14
   D-Fructose 6-phosphate + UDPglucose => H+ + Sucrose 6-phosphate + UDP  (cytosol)
   Genes: WP_027697989.1

Alanine, aspartate and glutamate metabolism
1. Serine-pyruvate aminotransferase (SPTc), EC 2.6.1.51
   Pyruvate + L-Serine <=> L-Alanine + Hydroxypyruvate  (cytosol)
   Genes: WP_027697776.1

Oxidoreduction of electron transfer metabolites
1. Succinyl-coA reductase (NADPH) (SSCOARy), EC 1.2.1.76
   H+ + NADPH + Succinyl-CoA <=> CoA + NADP+ + Succinic semialdehyde  (cytosol)
   Genes: WP_027697702.1

SUCC transport
1. Succinate transport via ABC system (SUCCabc)
   ATP [cytosol] + H2O [cytosol] + Succinate [extracellular space] => ADP [cytosol] + H+ [cytosol] + Phosphate [cytosol] + Succinate [cytosol]
   Genes: WP_027695793.1

FUM transport
1. Succinate:fumarate antiporter (SUCFUMt)
   Succinate [cytosol] + Fumarate [extracellular space] <=> Fumarate [cytosol] + Succinate [extracellular space]
   Genes: WP_027697334.1 or WP_027697504.1

Cofactor and Prosthetic Group Metabolism
1. Hydrogen peroxide reductase (thioredoxin) (THIORDXi), EC 1.11.1.16
   Hydrogen peroxide + Reduced thioredoxin => 2 H2O + Oxidized thioredoxin  (cytosol)
   Genes: WP_027696679.1 or (WP_027695437.1 and WP_027696953.1) or (WP_027695922.1 and WP_027696953.1)

Nucleotide interconversion
1. TMDSf, EC 2.1.1.45
   DUMP + Reduced FMN + 5,10-Methylenetetrahydrofolate => DTMP + FMN + 5,6,7,8-Tetrahydrofolate  (cytosol)

Thiamine metabolism
1. Thiaminase (TMN), EC 3.5.99.2
   H2O + Thiamin => 4-Amino-5-hydroxymethyl-2-methylpyrimidine + 4-Methyl-5-(2-hydroxyethyl)-thiazole + H+  (cytosol)
   Genes: WP_027696813.1

Aminosugar metabolism
1. UDP-N-acetyl-D-glucosamine 2-epimerase (Hydrolysis) (UAG2EMA), EC 5.1.3.7
   H2O + UDP-N-acetyl-D-glucosamine => N-Acetyl-D-mannosamine + H+ + UDP  (cytosol)
   Genes: WP_027697975.1 or WP_051241260.1

UREA CYCLE
1. Urease (UREA), EC 3.5.1.5
   2 H+ + H2O + Urea => CO2 + 2 Ammonium  (cytosol)
   Genes: (WP_027695008.1 and WP_027695009.1 and WP_027695010.1) or (WP_027695004.1 and WP_027695007.1 and WP_027695008.1 and WP_027695009.1 and WP_027695010.1 and WP_027695011.1 and WP_083962715.1)

Nucleotides and nucleic acids
1. Uricase (URIC), EC 1.7.3.3
   2 H2O + O2 + Urate => Allantoin + CO2 + Hydrogen peroxide  (cytosol)
   Genes: WP_027695732.1 or WP_027695734.1